Glycosaminoglycan biosynthesis - chondroitin sulfate / dermatan sulfate - Oenanthe melanoleuca (Eastern black-eared wheatear)
KEGG pathway oma00532
Organism: Oenanthe melanoleuca (Eastern black-eared wheatear) (Eukaryotes > Animals > Birds > Passeriformes)
The steps and any description are KEGG's general ones. This genome's genes are matched to them by orthology.
Class: Metabolism > Glycan biosynthesis and metabolism

Glycosaminoglycans (GAGs) are linear polysaccharide chains consisting of repeating disaccharide units and form proteglycans by covalently attaching to their core proteins. Chondroitin sulfate (CS) is a glycosaminoglycan with the disaccharide unit of beta-D-galactosamine (GalNAc) and beta-D-glucuronic acid (GlcA), and often modified with ester-linked sulfate at certain positions. Dermatan sulfate (DS) is a modified form of CS, in which a portion of D-glucuronate residues is epimerized to L-iduronates (IdoA). CS and DS are linked to serine residues in core proteins via a linkage tetrasaccharide formed by the transfer of xylose and three more residues. The assembly process of CS is initiated by transferring GalNAc residue to the linkage tetrasaccharide. The polymerization is catalyzed by bifunctional enzymes (chondroitin synthases) possessing both beta 1,3 glucuronosyltransferase and beta 1,4 N-acetylgalactosaminyltransferase activities. Chondroitin polymerization also requires the action of the chondroitin polymerizing factor. There are various O-sulfation patterns in CS and DS, where 4-O sulfation and 6-O sulfation of GalNAc and 2-O-sulfation of the uronic acids (GlcA / IdoA) are mainly found.

Glycosaminoglycan biosynthesis, linkage tetrasaccharide (module M00057, complete in this genome)
(1) [Protein]-L-serine => (Xyl)1 (Ser)1. UDP-D-xylose + [Protein]-L-serine <=> UDP + G00154 (R05925, EC 2.4.2.26). Catalysed by protein xylosyltransferase: XYLT1 (130259273), XYLT2 (130260316).
(2) (Xyl)1 (Ser)1 => (Gal)1 (Xyl)1 (Ser)1. UDP-D-galactose + G00154 <=> UDP + G00155 (R05926, EC 2.4.1.133). Catalysed by xylosylprotein 4-beta-galactosyltransferase: B4GALT7 (130258655).
(3) (Gal)1 (Xyl)1 (Ser)1 => (Gal)2 (Xyl)1 (Ser)1. UDP-D-galactose + G00155 <=> UDP + G00156 (R05927, EC 2.4.1.134). Catalysed by galactosylxylosylprotein 3-beta-galactosyltransferase: B3GALT6 (130261658).
(4) (Gal)2 (Xyl)1 (Ser)1 => (Gal)2 (GlcA)1 (Xyl)1 (Ser)1. UDP-D-glucuronate + G00156 <=> UDP + G00157 (R05928, EC 2.4.1.135). Catalysed by galactosylgalactosylxylosylprotein 3-beta-glucuronosyltransferase 3: 130262857.

Glycosaminoglycan biosynthesis, chondroitin sulfate backbone (module M00058, complete in this genome)
(1) (Gal)2 (GlcA)1 (Xyl)1 (Ser)1 => (Gal)2 (GalNAc)1 (GlcA)1 (Xyl)1 (Ser)1. UDP-N-acetyl-D-galactosamine + G00157 <=> UDP + G00158 (R05929, EC 2.4.1.174). Catalysed by chondroitin sulfate N-acetylgalactosaminyltransferase 1/2: CSGALNACT1 (130252377), CSGALNACT2 (130254919).
(2) (Gal)2 (GalNAc)1 (GlcA)1 (Xyl)1 (Ser)1 => (Gal)2 (GalNAc)1 (GlcA)2 (Xyl)1 (Ser)1. UDP-D-glucuronate + G00158 <=> UDP + G00159 (R05931, EC 2.4.1.226). Catalysed by chondroitin polymerizing factor: CHPF (130255691); chondroitin polymerizing factor 2: CHPF2 (130250032); chondroitin sulfate synthase: CHSY1 (130257267), CHSY3 (130265418).
(3) (Gal)2 (GalNAc)1 (GlcA)2 (Xyl)1 (Ser)1 => (Gal)2 (GalNAc)2 (GlcA)2 (Xyl)1 (Ser)1. UDP-N-acetyl-D-galactosamine + G00159 <=> UDP + G00160 (R05932, EC 2.4.1.175). Catalysed by chondroitin polymerizing factor: CHPF; chondroitin sulfate synthase: CHSY1, CHSY3.

Further reactions
- Chondroitin <=> Dermatan (R04104, EC 5.1.3.19). Catalysed by chondroitin-glucuronate 5-epimerase: DSEL (130249855), DSE (130251061).

Other genes on the map
- CHST11 (130248536): carbohydrate sulfotransferase 11 isoform X1 [K01017; EC 2.8.2.5]
- CHST3 (130255047): carbohydrate sulfotransferase 3 isoform X1 [K01020; EC 2.8.2.17]
- UST (130251459): dermatan/chondrotin sulfate uronyl 2-O-sulfotransferase UST [K03193; EC 2.8.2.-]
- CHST12 (130259413): carbohydrate sulfotransferase 12 [K04742; EC 2.8.2.5]
- CHST7 (130260418): carbohydrate sulfotransferase 7 [K04743; EC 2.8.2.17]
- CHST13 (130258206): carbohydrate sulfotransferase 13 [K07779; EC 2.8.2.5]
- CHST14 (130254505): carbohydrate sulfotransferase 14 [K08105; EC 2.8.2.35]
- CHST15 (130254866): carbohydrate sulfotransferase 15 [K08106; EC 2.8.2.33]

Modules complete in this genome
- Glycosaminoglycan biosynthesis, linkage tetrasaccharide (M00057)
- Glycosaminoglycan biosynthesis, chondroitin sulfate backbone (M00058)
